Proline degradation in Permianibacter aggregans HW001

Genome GCF_009756665.1 (Gammaproteobacteria); 2 of 2 orthologous groups present.

- AdhE, Succinate-semialdehyde dehydrogenase (COG1012; EC 1.2.1.16): E2H98_RS02530 (WP_133587489.1, 475 aa), E2H98_RS03025 (WP_133587672.1, 506 aa), E2H98_RS03850 (WP_133587987.1, 490 aa), E2H98_RS06050 (WP_133592129.1, 484 aa), E2H98_RS12565 (WP_133588984.1, 463 aa), E2H98_RS16830 (WP_133592424.1, 509 aa), E2H98_RS17495 (WP_133586994.1, 495 aa), E2H98_RS17510 (WP_133586997.1, 502 aa)
- PutA, Proline dehydrogenase (COG0506; EC 1.5.5.2): E2H98_RS13155 (WP_133593522.1, 1054 aa)
